L-threonine biosynthesis in Gluconacetobacter tumulicola

Class: Amino-acid biosynthesis. Proteins placed by automatic annotation (unreviewed entries).

Sub-pathway: L-threonine from L-aspartate
Step 1 of 5: aspartate kinase (EC 2.7.2.4). Genes: HLH29_02955 (A0A7W4P7A9)
  L-aspartate + ATP = 4-phospho-L-aspartate + ADP [RHEA:23776]
Step 2 of 5: aspartate-semialdehyde dehydrogenase (EC 1.2.1.11). Genes: asd (HLH29_04495, A0A7W4P8X4)
  L-aspartate 4-semialdehyde + phosphate + NADP(+) = 4-phospho-L-aspartate + NADPH + H(+) [RHEA:24284]
Step 4 of 5: homoserine kinase (EC 2.7.1.39). Genes: thrB (HLH29_16340, A0A7W4JGP0)
  L-homoserine + ATP = O-phospho-L-homoserine + ADP + H(+) [RHEA:13985]
Step 5 of 5: threonine synthase (EC 4.2.3.1). Genes: HLH29_07860 (A0A7W4JDJ1)
  O-phospho-L-homoserine + H2O = L-threonine + phosphate [RHEA:10840]

Not placed at a step:
Other members. Genes: HLH29_13355 (A0A7W4JFI6)
